Organism: Cucumis sativus
Source: MapMan bin assignment (MapMan store resource 536)

Genes assigned to this bin (2):
- csav3_4g009550
- csav3_4g024240

MapMan bin: Solute transport > carrier-mediated transport > IT superfamily > DASS family > dicarboxylate:malate antiporter (DIT)
Identifier: 24.2.7.1.2
Parent bin: Solute transport > carrier-mediated transport > IT superfamily > DASS family
